A KEGG organism pathway
Organism: Vescimonas fastidiosa (Prokaryotes > Bacteria > Clostridia > Vescimonas)
The steps and any description are KEGG's general ones. This genome's genes are matched to them by orthology.

## Reaction sequence 1 (genes listed for only part of it)
Step 1: UMP <=> UDP. ATP + UMP <=> ADP + UDP (R00158, EC 2.7.4.22). Catalysed by uridylate kinase: pyrH (MM35RIKEN_02020).
Step 2: UDP <=> UTP. Reaction R00156. No gene is listed for this step.
Step 3: UTP => CTP. ATP + UTP + Ammonia <=> ADP + Orthophosphate + CTP (R00571, EC 6.3.4.2). Catalysed by CTP synthase: pyrG (MM35RIKEN_11780). Alternatively: ATP + UTP + L-Glutamine + H2O <=> ADP + Orthophosphate + CTP + L-Glutamate (R00573, EC 6.3.4.2). Catalysed by CTP synthase: pyrG.
Step 4: CTP <=> CDP. Reaction R00570. No gene is listed for this step.

## Reaction sequence 2 (genes listed for only part of it)
Step 1: UDP => dUDP. Reaction R02018. No gene is listed for this step.
Step 2: dUDP <=> dUTP. Reaction R02331. No gene is listed for this step.
Step 3: dUTP => dUMP. dUTP + H2O <=> dUMP + Diphosphate (R02100, EC 3.6.1.23). Catalysed by dUTP diphosphatase: dut (MM35RIKEN_17600).
Step 4: dUMP => dTMP. dUMP + 5,10-Methylenetetrahydrofolate <=> Dihydrofolate + dTMP (R02101, EC 2.1.1.45). Catalysed by thymidylate synthase: thyA1 (MM35RIKEN_21030).
Step 5: dTMP => dTDP. ATP + dTMP <=> ADP + dTDP (R02094, EC 2.7.4.9). Catalysed by dTMP kinase: MM35RIKEN_07220.
Step 6: dTDP <=> dTTP. Reaction R02093. No gene is listed for this step.

## Further reactions
- 5,6-Dihydrouracil <=> 3-Ureidopropionate. 5,6-Dihydrouracil + H2O <=> 3-Ureidopropionate (R02269, EC 3.5.2.2). Catalysed by dihydropyrimidinase: MM35RIKEN_19680.
- (R)-5,6-Dihydrothymine <=> (R)-3-Ureidoisobutyrate. (R)-5,6-Dihydrothymine + H2O <=> (R)-3-Ureidoisobutyrate (R03055, EC 3.5.2.2). Catalysed by dihydropyrimidinase: MM35RIKEN_19680.
- N-Carbamoyl-L-aspartate <=> (S)-Dihydroorotate. (S)-Dihydroorotate + H2O <=> N-Carbamoyl-L-aspartate (R01993, EC 3.5.2.3). Catalysed by dihydroorotase: MM35RIKEN_21790.
- Orotidine 5'-phosphate => UMP. Orotidine 5'-phosphate <=> UMP + CO2 (R00965, EC 4.1.1.23). Catalysed by orotidine-5'-phosphate decarboxylase: MM35RIKEN_14170.
- Uracil => UMP. UMP + Diphosphate <=> Uracil + 5-Phospho-alpha-D-ribose 1-diphosphate (R00966, EC 2.4.2.9). Catalysed by uracil phosphoribosyltransferase: upp (MM35RIKEN_11900).
- UMP => Uridine. UMP + H2O <=> Uridine + Orthophosphate (R00963, EC 3.1.3.5). Catalysed by 5'-nucleotidase: MM35RIKEN_08900.
- Uridine => UMP. ATP + Uridine <=> ADP + UMP (R00964, EC 2.7.1.48). Catalysed by uridine kinase: MM35RIKEN_23020.
- Uracil <=> Pseudouridine 5'-phosphate. Uracil + D-Ribose 5-phosphate <=> Pseudouridine 5'-phosphate + H2O (R01055, EC 4.2.1.70). Catalysed by pseudouridylate synthase: psuG (MM35RIKEN_13740).
- Uridine => UMP. UTP + Uridine <=> UDP + UMP (R00967). Catalysed by uridine kinase: MM35RIKEN_23020.
- Uridine => UMP. GTP + Uridine <=> GDP + UMP (R00968, EC 2.7.1.48). Catalysed by uridine kinase: MM35RIKEN_23020.
- Uridine => UMP. ITP + Uridine <=> IDP + UMP (R00970). Catalysed by uridine kinase: MM35RIKEN_23020.
- Uridine <=> Uracil. Uridine + Orthophosphate <=> Uracil + alpha-D-Ribose 1-phosphate (R01876, EC 2.4.2.3). Catalysed by uridine phosphorylase: udp (MM35RIKEN_15620).
- Uridine => UMP. dGTP + Uridine <=> dGDP + UMP (R01880). Catalysed by uridine kinase: MM35RIKEN_23020.
- Uridine => UMP. dTTP + Uridine <=> dTDP + UMP (R02097). Catalysed by uridine kinase: MM35RIKEN_23020.
- Uridine => UMP. dCTP + Uridine <=> dCDP + UMP (R02327). Catalysed by uridine kinase: MM35RIKEN_23020.
- Uridine => UMP. dUTP + Uridine <=> dUDP + UMP (R02332). Catalysed by uridine kinase: MM35RIKEN_23020.
- dUMP => dUDP. ATP + dUMP <=> ADP + dUDP (R02098, EC 2.7.4.9). Catalysed by dTMP kinase: MM35RIKEN_07220.
- dUMP => Deoxyuridine. dUMP + H2O <=> Deoxyuridine + Orthophosphate (R02102, EC 3.1.3.5, 3.1.3.89). Catalysed by 5'-nucleotidase: MM35RIKEN_08900; 5'-deoxynucleotidase: MM35RIKEN_08930.
- Deoxyuridine => dUMP. ATP + Deoxyuridine <=> ADP + dUMP (R02099, EC 2.7.1.21). Catalysed by thymidine kinase: tdk (MM35RIKEN_14930).
- Deoxyuridine <=> Uracil. Deoxyuridine + Orthophosphate <=> Uracil + 2-Deoxy-D-ribose 1-phosphate (R02484, EC 2.4.2.3). Catalysed by uridine phosphorylase: udp.
- dTMP => Thymidine. dTMP + H2O <=> Thymidine + Orthophosphate (R01569, EC 3.1.3.5, 3.1.3.89). Catalysed by 5'-nucleotidase: MM35RIKEN_08900; 5'-deoxynucleotidase: MM35RIKEN_08930.
- Thymidine => dTMP. ATP + Thymidine <=> ADP + dTMP (R01567, EC 2.7.1.21). Catalysed by thymidine kinase: tdk.
- dTTP => dTMP. dTTP + H2O <=> dTMP + Diphosphate (R11323, EC 3.6.1.9, 3.6.1.-). Catalysed by nucleoside triphosphate diphosphatase: MM35RIKEN_15940; nucleoside triphosphate pyrophosphatase: maf (MM35RIKEN_17590).
- UTP => UMP. UTP + H2O <=> UMP + Diphosphate (R00662, EC 3.6.1.9, 3.6.1.-). Catalysed by nucleoside triphosphate diphosphatase: MM35RIKEN_15940; nucleoside triphosphate pyrophosphatase: maf.
- UTP => dUTP. UTP + Formate <=> dUTP + CO2 + H2O (R11635, EC 1.1.98.6). Catalysed by ribonucleoside-triphosphate reductase (formate): nrdD (MM35RIKEN_07010).
- CTP => CMP. CTP + H2O <=> CMP + Diphosphate (R00515, EC 3.6.1.9, 3.6.1.-). Catalysed by nucleoside triphosphate diphosphatase: MM35RIKEN_15940; nucleoside triphosphate pyrophosphatase: maf.
- Cytidine => CMP. ATP + Cytidine <=> ADP + CMP (R00513, EC 2.7.1.48). Catalysed by uridine kinase: MM35RIKEN_23020.
- CMP => Cytidine. CMP + H2O <=> Cytidine + Orthophosphate (R00511, EC 3.1.3.5). Catalysed by 5'-nucleotidase: MM35RIKEN_08900.
- Cytidine => CMP. UTP + Cytidine <=> UDP + CMP (R00516). Catalysed by uridine kinase: MM35RIKEN_23020.
- CMP <=> CDP. ATP + CMP <=> ADP + CDP (R00512, EC 2.7.4.25). Catalysed by CMP/dCMP kinase: cmk (MM35RIKEN_05260).
- dCMP => dUMP. dCMP + H2O <=> dUMP + Ammonia (R01663, EC 3.5.4.12). Catalysed by dCMP deaminase: MM35RIKEN_15190.
- dCMP => Deoxycytidine. dCMP + H2O <=> Deoxycytidine + Orthophosphate (R01664, EC 3.1.3.5, 3.1.3.89). Catalysed by 5'-nucleotidase: MM35RIKEN_08900; 5'-deoxynucleotidase: MM35RIKEN_08930.
- dCMP <=> dCDP. ATP + dCMP <=> ADP + dCDP (R01665, EC 2.7.4.25). Catalysed by CMP/dCMP kinase: cmk.
- Deoxycytidine => Deoxyuridine. Deoxycytidine + H2O <=> Deoxyuridine + Ammonia (R02485, EC 3.5.4.5). Catalysed by cytidine deaminase: MM35RIKEN_18580.
- Cytidine => CMP. GTP + Cytidine <=> GDP + CMP (R00517, EC 2.7.1.48). Catalysed by uridine kinase: MM35RIKEN_23020.
- Cytidine => CMP. dATP + Cytidine <=> dADP + CMP (R01548). Catalysed by uridine kinase: MM35RIKEN_23020.
- Cytidine => Uridine. Cytidine + H2O <=> Uridine + Ammonia (R01878, EC 3.5.4.5). Catalysed by cytidine deaminase: MM35RIKEN_18580.
- Cytidine => CMP. dGTP + Cytidine <=> dGDP + CMP (R02091). Catalysed by uridine kinase: MM35RIKEN_23020.
- Cytidine => CMP. dCTP + Cytidine <=> dCDP + CMP (R02371). Catalysed by uridine kinase: MM35RIKEN_23020.
- Cytidine => CMP. dUTP + Cytidine <=> dUDP + CMP (R02372). Catalysed by uridine kinase: MM35RIKEN_23020.
- CTP => dCTP. CTP + Formate <=> dCTP + CO2 + H2O (R11636, EC 1.1.98.6). Catalysed by ribonucleoside-triphosphate reductase (formate): nrdD.
- Pseudouridine => Pseudouridine 5'-phosphate. ATP + Pseudouridine <=> ADP + Pseudouridine 5'-phosphate (R03315, EC 2.7.1.83). Catalysed by pseudouridine kinase: MM35RIKEN_13750.
- 2',3'-Cyclic UMP => 3'-UMP. 2',3'-Cyclic UMP + H2O <=> 3'-UMP (R03538, EC 3.1.4.16). Catalysed by 2',3'-cyclic-nucleotide 2'-phosphodiesterase: MM35RIKEN_18930.
- 2',3'-Cyclic CMP => 3'-CMP. 2',3'-Cyclic CMP + H2O <=> 3'-CMP (R03929, EC 3.1.4.16). Catalysed by 2',3'-cyclic-nucleotide 2'-phosphodiesterase: MM35RIKEN_18930.

## Compounds on the reference map, across all species
UDP; DNA; RNA; CMP; CTP; L-Glutamine; UTP; Urea; beta-Alanine; UMP; Uracil; CDP; 5-Phospho-alpha-D-ribose 1-diphosphate; Carbamoyl phosphate; Thymine; Thymidine; 3-Oxopropanoate; dCMP; Orotate; Uridine; (S)-Dihydroorotate; dTDP; dTMP; dUMP; Cytosine; Malonate; 5,6-Dihydrouracil; N-Carbamoyl-L-aspartate; dCTP; dTTP; dUTP; Cytidine; Deoxyuridine; 2-Deoxy-D-ribose 1-phosphate; dCDP; Barbiturate; Deoxycytidine; 3',5'-Cyclic CMP; 3-Hydroxypropanoate; Orotidine 5'-phosphate; Pseudouridine 5'-phosphate; (R)-3-Amino-2-methylpropanoate; dUDP; 3'-UMP; Carbamate; Pseudouridine; Methylmalonate; 2',3'-Cyclic CMP; 2',3'-Cyclic UMP; 5-Methylcytosine; 3-Ureidopropionate; 5-Hydroxymethyldeoxycytidylate; 5-Methylbarbiturate; 3'-CMP; P1,P4-Bis(5'-uridyl) tetraphosphate; 2'-Deoxy-5-hydroxymethylcytidine-5'-diphosphate; 2'-Deoxy-5-hydroxymethylcytidine-5'-triphosphate; 3-Oxo-3-ureidopropanoate; (Z)-3-Ureidoacrylate peracid; (Z)-3-Peroxyaminoacrylate; Aminoacrylate; Ureidoacrylate; 3-Oxo-3-ureidoisobutyrate; (R)-5,6-Dihydrothymine; (R)-3-Ureidoisobutyrate; 3',5'-Cyclic UMP

The pathway described above: Pyrimidine metabolism - Vescimonas fastidiosa
KEGG pathway vfa00240
Class: Metabolism > Nucleotide metabolism

## Related pathways
- Pentose phosphate pathway; Arginine biosynthesis; Alanine, aspartate and glutamate metabolism; Valine, leucine and isoleucine degradation; beta-Alanine metabolism
